Pathway: Phenylalanine, tyrosine and tryptophan biosynthesis - Serratia fonticola GS2
KEGG pathway sfg00400
Organism: Serratia fonticola GS2 (Prokaryotes > Bacteria > Enterobacteria > Serratia)
Projected from a reference pathway through KEGG orthologs, so not all of it need apply to this organism.
Class: Metabolism > Amino acid metabolism

Shikimate pathway, phosphoenolpyruvate + erythrose-4P => chorismate (module M00022, complete in this genome):
(1) Phosphoenolpyruvate + D-Erythrose 4-phosphate => 2-Dehydro-3-deoxy-D-arabino-heptonate 7-phosphate. Phosphoenolpyruvate + D-Erythrose 4-phosphate + H2O <=> 2-Dehydro-3-deoxy-D-arabino-heptonate 7-phosphate + Orthophosphate (R01826, EC 2.5.1.54). Catalysed by 3-deoxy-7-phosphoheptulonate synthase: AV650_11370, AV650_15865, AV650_08740.
(2) 2-Dehydro-3-deoxy-D-arabino-heptonate 7-phosphate => 3-Dehydroquinate. 2-Dehydro-3-deoxy-D-arabino-heptonate 7-phosphate <=> 3-Dehydroquinate + Orthophosphate (R03083, EC 4.2.3.4). Catalysed by 3-dehydroquinate synthase: aroB (AV650_04750).
(3) 3-Dehydroquinate <=> 3-Dehydroshikimate. 3-Dehydroquinate <=> 3-Dehydroshikimate + H2O (R03084, EC 4.2.1.10). Catalysed by 3-dehydroquinate dehydratase I: AV650_09340; 3-dehydroquinate dehydratase II: AV650_00550, AV650_27390.
(4) 3-Dehydroshikimate <=> Shikimate. Shikimate + NADP+ <=> 3-Dehydroshikimate + NADPH + H+ (R02413, EC 1.1.1.282). Catalysed by quinate/shikimate dehydrogenase: AV650_09345.
(5) Shikimate => Shikimate 3-phosphate. ATP + Shikimate <=> ADP + Shikimate 3-phosphate (R02412, EC 2.7.1.71). Catalysed by shikimate kinase: aroK (AV650_04745), AV650_09545.
(6) Shikimate 3-phosphate <=> 5-O-(1-Carboxyvinyl)-3-phosphoshikimate. Phosphoenolpyruvate + Shikimate 3-phosphate <=> Orthophosphate + 5-O-(1-Carboxyvinyl)-3-phosphoshikimate (R03460, EC 2.5.1.19). Catalysed by 3-phosphoshikimate 1-carboxyvinyltransferase: AV650_13270.
(7) 5-O-(1-Carboxyvinyl)-3-phosphoshikimate => Chorismate. 5-O-(1-Carboxyvinyl)-3-phosphoshikimate <=> Chorismate + Orthophosphate (R01714, EC 4.2.3.5). Catalysed by chorismate synthase: AV650_21890.

Tryptophan biosynthesis, chorismate => tryptophan (module M00023, complete in this genome):
(1) Chorismate => Anthranilate. Chorismate + Ammonia <=> Anthranilate + Pyruvate + H2O (R00985, EC 4.1.3.27). Catalysed by anthranilate synthase component I: AV650_17880; anthranilate synthase component II: AV650_17885. Alternatively: Chorismate + L-Glutamine <=> Anthranilate + Pyruvate + L-Glutamate (R00986, EC 4.1.3.27). Catalysed by anthranilate synthase component I: AV650_17880; anthranilate synthase component II: AV650_17885.
(2) Anthranilate <=> N-(5-Phospho-D-ribosyl)anthranilate. N-(5-Phospho-D-ribosyl)anthranilate + Diphosphate <=> Anthranilate + 5-Phospho-alpha-D-ribose 1-diphosphate (R01073, EC 2.4.2.18). Catalysed by anthranilate phosphoribosyltransferase: AV650_17890.
(3) N-(5-Phospho-D-ribosyl)anthranilate <=> 1-(2-Carboxyphenylamino)-1-deoxy-D-ribulose 5-phosphate (R03509, EC 5.3.1.24). Catalysed by indole-3-glycerol phosphate synthase / phosphoribosylanthranilate isomerase: AV650_17895.
(4) 1-(2-Carboxyphenylamino)-1-deoxy-D-ribulose 5-phosphate <=> Indoleglycerol phosphate. 1-(2-Carboxyphenylamino)-1-deoxy-D-ribulose 5-phosphate <=> Indoleglycerol phosphate + CO2 + H2O (R03508, EC 4.1.1.48). Catalysed by indole-3-glycerol phosphate synthase / phosphoribosylanthranilate isomerase: AV650_17895.
(5) Indoleglycerol phosphate <=> L-Tryptophan. L-Serine + Indoleglycerol phosphate <=> L-Tryptophan + D-Glyceraldehyde 3-phosphate + H2O (R02722, EC 4.2.1.20). Catalysed by tryptophan synthase alpha chain: AV650_17905; tryptophan synthase beta chain: AV650_17900.

Phenylalanine biosynthesis, chorismate => phenylpyruvate => phenylalanine (module M00024, complete in this genome):
(1) Chorismate <=> Prephenate (R01715, EC 5.4.99.5). Catalysed by chorismate mutase / prephenate dehydratase: pheA (AV650_08750); chorismate mutase / prephenate dehydrogenase: tyrA (AV650_08745).
(2) Prephenate => Phenylpyruvate. Prephenate <=> Phenylpyruvate + H2O + CO2 (R01373, EC 4.2.1.51, 4.2.1.91). Catalysed by cyclohexadienyl dehydratase: AV650_00735, AV650_27575; chorismate mutase / prephenate dehydratase: pheA.
(3) Phenylpyruvate <=> L-Phenylalanine. L-Phenylalanine + 2-Oxoglutarate <=> Phenylpyruvate + L-Glutamate (R00694, EC 2.6.1.1, 2.6.1.57, 2.6.1.9). Catalysed by aspartate aminotransferase: AV650_13380; histidinol-phosphate aminotransferase: AV650_12810; aromatic-amino-acid transaminase: AV650_00725, AV650_20010, AV650_27565.

Tyrosine biosynthesis, chorismate => HPP => tyrosine (module M00025, complete in this genome):
(1) Chorismate <=> Prephenate. Reaction R01715 (pheA, tyrA), as in step 1 of module M00024.
(2) Prephenate <=> 3-(4-Hydroxyphenyl)pyruvate. Prephenate + NAD+ <=> 3-(4-Hydroxyphenyl)pyruvate + CO2 + NADH + H+ (R01728, EC 1.3.1.12). Catalysed by chorismate mutase / prephenate dehydrogenase: tyrA.
(3) 3-(4-Hydroxyphenyl)pyruvate <=> L-Tyrosine. L-Tyrosine + 2-Oxoglutarate <=> 3-(4-Hydroxyphenyl)pyruvate + L-Glutamate (R00734, EC 2.6.1.1, 2.6.1.57, 2.6.1.9). Catalysed by aspartate aminotransferase: AV650_13380; histidinol-phosphate aminotransferase: AV650_12810; aromatic-amino-acid transaminase: AV650_00725, AV650_20010, AV650_27565.

Further reactions:
- Prephenate => L-Arogenate. Oxaloacetate + L-Arogenate <=> L-Aspartate + Prephenate (R01731, EC 2.6.1.57). Catalysed by aromatic-amino-acid transaminase: AV650_00725, AV650_20010, AV650_27565.
- L-Arogenate => L-Phenylalanine. L-Arogenate <=> L-Phenylalanine + H2O + CO2 (R00691, EC 4.2.1.51, 4.2.1.91). Catalysed by cyclohexadienyl dehydratase: AV650_00735, AV650_27575; chorismate mutase / prephenate dehydratase: pheA.
- Shikimate <=> 3-Dehydroshikimate. Shikimate + PQQ <=> 3-Dehydroshikimate + PQQH2 (R02415, EC 1.1.5.8). Catalysed by quinate dehydrogenase (quinone): AV650_12835.
- Shikimate <=> 3-Dehydroshikimate. Shikimate + NAD+ <=> 3-Dehydroshikimate + NADH + H+ (R06847, EC 1.1.1.282). Catalysed by quinate/shikimate dehydrogenase: AV650_09345.
- Indoleglycerol phosphate <=> Indole. Indoleglycerol phosphate <=> Indole + D-Glyceraldehyde 3-phosphate (R02340, EC 4.2.1.20). Catalysed by tryptophan synthase alpha chain: AV650_17905; tryptophan synthase beta chain: AV650_17900.
- Indole => L-Tryptophan. L-Serine + Indole <=> L-Tryptophan + H2O (R00674, EC 4.2.1.20). Catalysed by tryptophan synthase alpha chain: AV650_17905; tryptophan synthase beta chain: AV650_17900.
- Quinate <=> 3-Dehydroquinate. Quinate + NAD+ <=> 3-Dehydroquinate + NADH + H+ (R01872, EC 1.1.1.282). Catalysed by quinate/shikimate dehydrogenase: AV650_09345.
- Quinate <=> 3-Dehydroquinate. Quinate + PQQ <=> PQQH2 + 3-Dehydroquinate (R01873, EC 1.1.5.8). Catalysed by quinate dehydrogenase (quinone): AV650_12835.
- Quinate <=> 3-Dehydroquinate. Quinate + NADP+ <=> 3-Dehydroquinate + NADPH + H+ (R06846, EC 1.1.1.282). Catalysed by quinate/shikimate dehydrogenase: AV650_09345.

Modules complete in this genome:
- Shikimate pathway, phosphoenolpyruvate + erythrose-4P => chorismate (M00022)
- Tryptophan biosynthesis, chorismate => tryptophan (M00023)
- Phenylalanine biosynthesis, chorismate => phenylpyruvate => phenylalanine (M00024)
- Tyrosine biosynthesis, chorismate => HPP => tyrosine (M00025)
